Organism: Chryseobacterium wanjuense. Proteins placed by automatic annotation (unreviewed entries).

Sub-pathway: spermidine from putrescine
Step 1 of 1: spermidine synthase (EC 2.5.1.16). Genes: speE (SAMN05421841_2592, A0A1I0REX6)
  S-adenosyl 3-(methylsulfanyl)propylamine + putrescine = S-methyl-5'-thioadenosine + spermidine + H(+) [RHEA:12721]

Pathway: spermidine biosynthesis (amine and polyamine biosynthesis) in Chryseobacterium wanjuense.
